# Predicted complex DUSP16-MAPK11-MAPK14-MAPKAPK3 and others
Organism: Homo sapiens
Complex Portal accession: CPX-13648

Components:
1. MAPK11 (Mitogen-activated protein kinase 11, UniProt Q15759)
2. MAPK14 (Mitogen-activated protein kinase 14, UniProt Q16539)
3. MAPKAPK3 (MAP kinase-activated protein kinase 3, UniProt Q16644)
4. RNF138 (E3 ubiquitin-protein ligase RNF138, UniProt Q8WVD3)
5. RHBDF1 (Inactive rhomboid protein 1, UniProt Q96CC6)
6. MKNK1 (MAP kinase-interacting serine/threonine-protein kinase 1, UniProt Q9BUB5)
7. DUSP16 (Dual specificity protein phosphatase 16, UniProt Q9BY84)
8. MKNK2 (MAP kinase-interacting serine/threonine-protein kinase 2, UniProt Q9HBH9)

hu.MAP: huMAP3_05402.1
Evidence: machine learning method evidence used in automatic assertion (ECO:0008004)